# Pantothenate and CoA biosynthesis - Yimella sp. cx-51
KEGG pathway yim00770
Organism: Yimella sp. cx-51 (Prokaryotes > Bacteria > Actinomycetota > Yimella)
Genes are placed on KEGG's reference pathway by orthology. The organism may not use every step.
Class: Metabolism > Metabolism of cofactors and vitamins

## Coenzyme A biosynthesis, pantothenate => CoA (module M00120, complete in this genome)
1) Pantothenate => D-4'-Phosphopantothenate. ATP + Pantothenate <=> ADP + D-4'-Phosphopantothenate (R03018, EC 2.7.1.33). Catalysed by type I pantothenate kinase: J5M86_03430.
2) D-4'-Phosphopantothenate => (R)-4'-Phosphopantothenoyl-L-cysteine. CTP + D-4'-Phosphopantothenate + L-Cysteine <=> CMP + Diphosphate + (R)-4'-Phosphopantothenoyl-L-cysteine (R04231, EC 6.3.2.5). Catalysed by phosphopantothenoylcysteine decarboxylase / phosphopantothenate---cysteine ligase: coaBC (J5M86_06615).
3) (R)-4'-Phosphopantothenoyl-L-cysteine => Pantetheine 4'-phosphate. (R)-4'-Phosphopantothenoyl-L-cysteine <=> Pantetheine 4'-phosphate + CO2 (R03269, EC 4.1.1.36). Catalysed by phosphopantothenoylcysteine decarboxylase / phosphopantothenate---cysteine ligase: coaBC.
4) Pantetheine 4'-phosphate <=> Dephospho-CoA. ATP + Pantetheine 4'-phosphate <=> Diphosphate + Dephospho-CoA (R03035, EC 2.7.7.3). Catalysed by pantetheine-phosphate adenylyltransferase: coaD (J5M86_04890).
5) Dephospho-CoA => CoA. ATP + Dephospho-CoA <=> ADP + CoA (R00130, EC 2.7.1.24). Catalysed by dephospho-CoA kinase: J5M86_06905.

## Pantothenate biosynthesis, valine/L-aspartate => pantothenate (module M00119, partly present)
1) L-Valine <=> 3-Methyl-2-oxobutanoic acid. L-Valine + 2-Oxoglutarate <=> 3-Methyl-2-oxobutanoic acid + L-Glutamate (R01214, EC 2.6.1.42). Catalysed by branched-chain amino acid aminotransferase: J5M86_08415, J5M86_10160.
2) 3-Methyl-2-oxobutanoic acid => 2-Dehydropantoate. 5,10-Methylenetetrahydrofolate + 3-Methyl-2-oxobutanoic acid + H2O <=> Tetrahydrofolate + 2-Dehydropantoate (R01226, EC 2.1.2.11). Catalysed by 3-methyl-2-oxobutanoate hydroxymethyltransferase: panB (J5M86_06145).
3) 2-Dehydropantoate <=> (R)-Pantoate. Reaction R02472. No gene is listed for this step.
4) New starting compound: L-Aspartate => beta-Alanine. Reaction R00489. No gene is listed for this step.
5) (R)-Pantoate + beta-Alanine => Pantothenate. ATP + (R)-Pantoate + beta-Alanine <=> AMP + Diphosphate + Pantothenate (R02473, EC 6.3.2.1). Catalysed by pantoate--beta-alanine ligase: J5M86_02140.

## Further reactions
3-Aminopropanal => beta-Alanine. 3-Aminopropanal + NAD+ + H2O <=> beta-Alanine + NADH + H+ (R00904, EC 1.2.1.3). Catalysed by aldehyde dehydrogenase (NAD+): J5M86_03955.
CoA + Apo-[acyl-carrier protein] => Acyl-carrier protein + Adenosine 3',5'-bisphosphate. CoA + Apo-[acyl-carrier protein] <=> Adenosine 3',5'-bisphosphate + Acyl-carrier protein (R01625, EC 2.7.8.7, 2.7.8.-). Catalysed by holo-[acyl-carrier protein] synthase: J5M86_03440; 4'-phosphopantetheinyl transferase: J5M86_01650.
Pyruvate => (S)-2-Acetolactate. (S)-2-Acetolactate + CO2 <=> 2 Pyruvate (R00226, EC 2.2.1.6). Catalysed by acetolactate synthase I/II/III large subunit: J5M86_10180; acetolactate synthase I/III small subunit: ilvN (J5M86_10175).
(S)-2-Acetolactate => (R)-2,3-Dihydroxy-3-methylbutanoate. (R)-2,3-Dihydroxy-3-methylbutanoate + NADP+ <=> (S)-2-Acetolactate + NADPH + H+ (R04439, EC 1.1.1.86). Catalysed by ketol-acid reductoisomerase: ilvC (J5M86_10170).
(R)-2,3-Dihydroxy-3-methylbutanoate => 3-Methyl-2-oxobutanoic acid. (R)-2,3-Dihydroxy-3-methylbutanoate <=> 3-Methyl-2-oxobutanoic acid + H2O (R04441, EC 4.2.1.9). Catalysed by dihydroxy-acid dehydratase: ilvD (J5M86_07495).
3-Ureidopropionate => beta-Alanine. 3-Ureidopropionate + H2O <=> beta-Alanine + CO2 + Ammonia (R00905, EC 3.5.1.6). Catalysed by beta-ureidopropionase / N-carbamoyl-L-amino-acid hydrolase: J5M86_13235.
Pantetheine => Pantetheine 4'-phosphate. ATP + Pantetheine <=> ADP + Pantetheine 4'-phosphate (R02971, EC 2.7.1.33). Catalysed by type I pantothenate kinase: J5M86_03430.
N-((R)-Pantothenoyl)-L-cysteine => (R)-4'-Phosphopantothenoyl-L-cysteine. ATP + N-((R)-Pantothenoyl)-L-cysteine <=> ADP + (R)-4'-Phosphopantothenoyl-L-cysteine (R04391, EC 2.7.1.33). Catalysed by type I pantothenate kinase: J5M86_03430.

## Modules complete in this genome
Valine/isoleucine biosynthesis, pyruvate => valine / 2-oxobutanoate => isoleucine (M00019)
Coenzyme A biosynthesis, pantothenate => CoA (M00120)
